L-arginine biosynthesis in Vibrio toranzoniae

Class: Amino-acid biosynthesis. Proteins placed by automatic annotation (unreviewed entries).

Sub-pathway: L-ornithine from N(2)-acetyl-L-ornithine (linear)
Step 1 of 1: acetylornithine deacetylase (EC 3.5.1.16). Genes: argE (APQ14_12305, A0A120DG27)
  N(2)-acetyl-L-ornithine + H2O = L-ornithine + acetate [RHEA:15941]

Sub-pathway: N(2)-acetyl-L-ornithine from L-glutamate
Step 1 of 4: amino-acid N-acetyltransferase (EC 2.3.1.1). Genes: argA (APQ14_10135, A0A120DG78)
  L-glutamate + acetyl-CoA = N-acetyl-L-glutamate + CoA + H(+) [RHEA:24292]
Step 2 of 4: acetylglutamate kinase (EC 2.7.2.8). Genes: argB (APQ14_12295, A0A109D7C6)
  N-acetyl-L-glutamate + ATP = N-acetyl-L-glutamyl 5-phosphate + ADP [RHEA:14629]
Step 3 of 4: N-acetyl-gamma-glutamyl-phosphate reductase (EC 1.2.1.38). Genes: argC (APQ14_12300, A0A109D7W6)
  N-acetyl-L-glutamate 5-semialdehyde + phosphate + NADP(+) = N-acetyl-L-glutamyl 5-phosphate + NADPH + H(+) [RHEA:21588]
Step 4 of 4: acetylornithine transaminase (EC 2.6.1.11). Genes: argD (APQ14_12180, A0A125P557)
  N(2)-acetyl-L-ornithine + 2-oxoglutarate = N-acetyl-L-glutamate 5-semialdehyde + L-glutamate [RHEA:18049]

Sub-pathway: carbamoyl phosphate from bicarbonate
Step 1 of 1: carbamoyl-phosphate synthase (glutamine-hydrolyzing) (EC 6.3.5.5). Genes: carA (APQ14_01990, A0A120DHD4)
  hydrogencarbonate + L-glutamine + 2 ATP + H2O = carbamoyl phosphate + L-glutamate + 2 ADP + phosphate + 2 H(+) [RHEA:18633]
  L-glutamine + H2O = L-glutamate + NH4(+) [RHEA:15889]
Step 1 of 1: carbamoyl-phosphate synthase (glutamine-hydrolyzing) (EC 6.3.5.5); carbamoyl-phosphate synthase (ammonia) (EC 6.3.4.16). Genes: carB (APQ14_01995, A0A125P5T2)
  hydrogencarbonate + L-glutamine + 2 ATP + H2O = carbamoyl phosphate + L-glutamate + 2 ADP + phosphate + 2 H(+) [RHEA:18633]
  hydrogencarbonate + NH4(+) + 2 ATP = carbamoyl phosphate + 2 ADP + phosphate + 2 H(+) [RHEA:18029]

Sub-pathway: L-arginine from L-ornithine and carbamoyl phosphate
Step 2 of 3: argininosuccinate synthase (EC 6.3.4.5). Genes: argG (APQ14_12290, A0A109D7E8)
  L-citrulline + L-aspartate + ATP = 2-(N(omega)-L-arginino)succinate + AMP + diphosphate + H(+) [RHEA:10932]
Step 3 of 3: argininosuccinate lyase (EC 4.3.2.1). Genes: argH (APQ14_12285, A0A109D7D3)
  2-(N(omega)-L-arginino)succinate = fumarate + L-arginine [RHEA:24020]

Not placed at a step:
Other members. Genes: argR (APQ14_12500, A0A109D7E7), argR (APQ14_01505, A0A109DB05)
